One subsystem of EMBL GEMs Weissella ceti WS105, a genome-scale metabolic model of Weissella ceti WS105: 3 reactions and 6 genes.
The model file names no subsystems; reactions are grouped by the subsystem or pathway that their identifiers have in BiGG, VMH, KEGG or MetaCyc, so a group may be only a fragment of its pathway.

1. Murein polymerizing transglycosylase
   2 Undecaprenyl-diphospho-N-acetylmuramoyl-(N-acetylglucosamine)-L-ala-D-glu-meso-2,6-diaminopimeloyl-D-ala-D-ala [cytosol] -> 2 H+ [cytosol] + 2 Undecaprenyl diphosphate [cytosol] + Two linked disacharide pentapeptide murein units (uncrosslinked, middle of chain) [periplasm]
   Genes: WP_009765193.1 or WP_038528098.1 or WP_038528970.1

2. Murein crosslinking transpeptidase 1A:(A2pm->D-ala) (periplasm)
   Two linked disacharide pentapeptide murein units (uncrosslinked, middle of chain) -> D-Alanine + Two disacharide linked murein units, pentapeptide crosslinked tetrapeptide (A2pm->D-ala) (middle of chain)  (periplasm)
   Genes: WP_009765193.1

3. Murein D,D-carboxypeptidase (murein5px4p) (periplasm), EC 3.4.16.4
   H2O + Two disacharide linked murein units, pentapeptide crosslinked tetrapeptide (A2pm->D-ala) (middle of chain) -> D-Alanine + Two disacharide linked murein units, tetrapeptide corsslinked tetrapeptide (A2pm->D-ala) (middle of chain)  (periplasm)
   Genes: WP_009496163.1 or WP_009765073.1 or WP_009765387.1

Subsystem: Murein Biosynthesis